Organism: Homo sapiens

Components:
1. ADGRE5 (Adhesion G protein-coupled receptor E5, UniProt P48960)
2. RAB35 (Ras-related protein Rab-35, UniProt Q15286)
3. DRAM2 (DNA damage-regulated autophagy modulator protein 2, UniProt Q6UX65)
4. TMPPE (Transmembrane protein with metallophosphoesterase domain, UniProt Q6ZT21)
5. MFSD8 (Major facilitator superfamily domain-containing protein 8, UniProt Q8NHS3)
6. ADGRE2 (Adhesion G protein-coupled receptor E2, UniProt Q9UHX3)
7. ALG6 (Dolichyl pyrophosphate Man9GlcNAc2 alpha-1,3-glucosyltransferase, UniProt Q9Y672)

hu.MAP: huMAP3_00859.1
Evidence: machine learning method evidence used in automatic assertion (ECO:0008004)

Complex: Predicted complex ADGRE2-ADGRE5-ALG6-DRAM2 and others
Complex Portal accession: CPX-20303